A KEGG organism pathway
Organism: Pollutimonas sp. M17 (Prokaryotes > Bacteria > Betaproteobacteria > Pollutimonas)
Genes are placed on KEGG's reference pathway by orthology. The organism may not use every step.

## Genes
- OEG81_16530: AMP-binding protein [K01897; EC 6.2.1.3]
- OEG81_17745: AMP-binding protein [K01897; EC 6.2.1.3]
- OEG81_04755: malonyl-CoA decarboxylase [K01578; EC 4.1.1.9]
- OEG81_11570: aminotransferase class V-fold PLP-dependent enzyme [K00830; EC 2.6.1.44, 2.6.1.45, 2.6.1.51]
- icd (OEG81_12930): NADP-dependent isocitrate dehydrogenase [K00031; EC 1.1.1.42]
- OEG81_00585: hydroxymethylglutaryl-CoA lyase [K01640; EC 4.1.3.4]
- OEG81_02065: hydroxymethylglutaryl-CoA lyase [K01640; EC 4.1.3.4]
- OEG81_03695: hydroxymethylglutaryl-CoA lyase [K01640; EC 4.1.3.4]
- OEG81_16460: hydroxymethylglutaryl-CoA lyase [K01640; EC 4.1.3.4]
- OEG81_17505: hydroxymethylglutaryl-CoA lyase [K01640; EC 4.1.3.4]
- OEG81_09020: catalase [K03781; EC 1.11.1.6]
- OEG81_18015: catalase [K03781; EC 1.11.1.6]
- sodC (OEG81_13130): superoxide dismutase [Cu-Zn] SodC [K04565; EC 1.15.1.1]
- sodB (OEG81_07620): superoxide dismutase [Fe] [K04564; EC 1.15.1.1]

The pathway described above: Peroxisome - Pollutimonas sp. M17
KEGG pathway poll04146
Class: Cellular Processes > Transport and catabolism

Peroxisomes are essential organelles that play a key role in redox signalling and lipid homeostasis. They contribute to many crucial metabolic processes such as fatty acid oxidation, biosynthesis of ether lipids and free radical detoxification. The biogenesis of peroxisomes starts with the early peroxins PEX3, PEX16 and PEX19 and proceeds via several steps. The import of membrane proteins into peroxisomes needs PEX19 for recognition, targeting and insertion via docking at PEX3. Matrix proteins in the cytosol are recognized by peroxisomal targeting signals (PTS) and transported to the docking complex at the peroxisomal membrane. Peroxisomes' deficiencies lead to severe and often fatal inherited peroxisomal disorders (PD). PDs are usually classified in two groups. The first group is disorders of peroxisome biogenesis which include Zellweger syndrome, and the second group is single peroxisomal enzyme deficiencies.
